Organism: Panthera leo. Proteins placed by automatic annotation (unreviewed entries).

Member: phosphatidylinositol-4,5-bisphosphate 3-kinase (EC 2.7.1.153). Genes: PIK3CA (A0A8C8XKJ0)
  a 1,2-diacyl-sn-glycero-3-phospho-(1D-myo-inositol-4,5-bisphosphate) + ATP = a 1,2-diacyl-sn-glycero-3-phospho-(1D-myo-inositol-3,4,5-trisphosphate) + ADP + H(+) [RHEA:21292]
Member: phosphatidylinositol-4,5-bisphosphate 3-kinase (EC 2.7.1.153); phosphatidylinositol 3-kinase (EC 2.7.1.137). Genes: PIK3CD (A0A8C8X4K4)
  a 1,2-diacyl-sn-glycero-3-phospho-(1D-myo-inositol-4,5-bisphosphate) + ATP = a 1,2-diacyl-sn-glycero-3-phospho-(1D-myo-inositol-3,4,5-trisphosphate) + ADP + H(+) [RHEA:21292]
  a 1,2-diacyl-sn-glycero-3-phospho-(1D-myo-inositol) + ATP = a 1,2-diacyl-sn-glycero-3-phospho-(1D-myo-inositol-3-phosphate) + ADP + H(+) [RHEA:12709]
  1-octadecanoyl-2-(5Z,8Z,11Z,14Z)-eicosatetraenoyl-sn-glycero-3-phospho-1D-myo-inositol 4,5-bisphosphate + ATP = 1-octadecanoyl-2-(5Z,8Z,11Z,14Z-eicosatetraenoyl)-sn-glycero-3-phospho-(1D-myo-inositol 3,4,5-triphosphate) + ADP + H(+) [RHEA:43396]
Member: phosphatidylinositol-4,5-bisphosphate 3-kinase (EC 2.7.1.153); non-specific serine/threonine protein kinase (EC 2.7.11.1); phosphatidylinositol 3-kinase (EC 2.7.1.137); phosphatidylinositol-4-phosphate 3-kinase (EC 2.7.1.154). Genes: PIK3CG (A0A8C9D2G0)
  a 1,2-diacyl-sn-glycero-3-phospho-(1D-myo-inositol-4,5-bisphosphate) + ATP = a 1,2-diacyl-sn-glycero-3-phospho-(1D-myo-inositol-3,4,5-trisphosphate) + ADP + H(+) [RHEA:21292]
  L-seryl-[protein] + ATP = O-phospho-L-seryl-[protein] + ADP + H(+) [RHEA:17989]
  a 1,2-diacyl-sn-glycero-3-phospho-(1D-myo-inositol) + ATP = a 1,2-diacyl-sn-glycero-3-phospho-(1D-myo-inositol-3-phosphate) + ADP + H(+) [RHEA:12709]
  a 1,2-diacyl-sn-glycero-3-phospho-(1D-myo-inositol 4-phosphate) + ATP = a 1,2-diacyl-sn-glycero-3-phospho-(1D-myo-inositol-3,4-bisphosphate) + ADP + H(+) [RHEA:18373]
Member: phosphatidylinositol-4,5-bisphosphate 3-kinase (EC 2.7.1.153); non-specific serine/threonine protein kinase (EC 2.7.11.1); phosphatidylinositol 3-kinase (EC 2.7.1.137). Genes: PIK3CA (A0A8C8XKM4)
  a 1,2-diacyl-sn-glycero-3-phospho-(1D-myo-inositol-4,5-bisphosphate) + ATP = a 1,2-diacyl-sn-glycero-3-phospho-(1D-myo-inositol-3,4,5-trisphosphate) + ADP + H(+) [RHEA:21292]
  L-seryl-[protein] + ATP = O-phospho-L-seryl-[protein] + ADP + H(+) [RHEA:17989]
  a 1,2-diacyl-sn-glycero-3-phospho-(1D-myo-inositol) + ATP = a 1,2-diacyl-sn-glycero-3-phospho-(1D-myo-inositol-3-phosphate) + ADP + H(+) [RHEA:12709]
  1-octadecanoyl-2-(5Z,8Z,11Z,14Z)-eicosatetraenoyl-sn-glycero-3-phospho-1D-myo-inositol 4,5-bisphosphate + ATP = 1-octadecanoyl-2-(5Z,8Z,11Z,14Z-eicosatetraenoyl)-sn-glycero-3-phospho-(1D-myo-inositol 3,4,5-triphosphate) + ADP + H(+) [RHEA:43396]
  1,2-dioctanoyl-sn-glycero-3-phospho-(1D-myo-inositol-4,5-bisphosphate) + ATP = 1,2-dioctanoyl-sn-glycero-3-phospho-(1D-myo-inositol-3,4,5-trisphosphate) + ADP + H(+) [RHEA:55632]
Member: phosphatidylinositol-4,5-bisphosphate 3-kinase (EC 2.7.1.153); non-specific serine/threonine protein kinase (EC 2.7.11.1). Genes: PIK3CB (A0A8C8XHR2)
  a 1,2-diacyl-sn-glycero-3-phospho-(1D-myo-inositol-4,5-bisphosphate) + ATP = a 1,2-diacyl-sn-glycero-3-phospho-(1D-myo-inositol-3,4,5-trisphosphate) + ADP + H(+) [RHEA:21292]
  L-seryl-[protein] + ATP = O-phospho-L-seryl-[protein] + ADP + H(+) [RHEA:17989]
  1-octadecanoyl-2-(5Z,8Z,11Z,14Z)-eicosatetraenoyl-sn-glycero-3-phospho-1D-myo-inositol 4,5-bisphosphate + ATP = 1-octadecanoyl-2-(5Z,8Z,11Z,14Z-eicosatetraenoyl)-sn-glycero-3-phospho-(1D-myo-inositol 3,4,5-triphosphate) + ADP + H(+) [RHEA:43396]

Pathway: phosphatidylinositol phosphate biosynthesis (phospholipid metabolism) in Panthera leo.
